Organism: Miscanthus sinensis
Source: MsinensisCyc enzyme list, placed on PMN pathways by enzyme name (computationally predicted pathway/genome database)

Reaction steps:
1. adenosine + ATP => H+ + AMP + ADP (EC 2.7.1.20)
   enzyme: adenosine kinase, encoded by Misin07G412000, Misin08G206100, Misin12G150200, Misin11G144900

Genes (4): Misin07G412000, Misin08G206100, Misin12G150200, Misin11G144900

This is the pathway adenine and adenosine salvage VI

Identifier: PWY-6619
Pathway class: Adenine and Adenosine Salvage
Evidence in the reference record: computational

Summary (from the reference record of this pathway):
Adenosine nucleotides can be synthesized de novo. In that route AMP (AMP) is synthesized via inosine-5'-phosphate (IMP) and adenylo-succinate, which is converted to AMP by the action of adenylosuccinate lyase (see adenosine nucleotides de novo biosynthesis). Note that the free base adenine or the ribonucleoside adenosine are not produced via the de novo pathway. Many organisms can also recycle adenosine nucleotides by a combination of degradation and salvage pathways. The degradation pathways are responsible for the conversion of the nucleotides to the nucleoside (adenosine) and free base form (adenine), and further degradation to compounds that can be catabolized to basic building blocks (for example, see adenosine nucleotides degradation II). However, both adenosine and adenine can be salvaged by certain enzymes, and be converted back to nucleotide form. The enzyme adenosine kinase (EC 2.7.1.20) can phosphorylate adenosine directly to the mono-nucleotide AMP. The enzyme has been described in bacteria, yeast, plants and animals [PMID 5092557, 8577746, 11115893, 16511094, 17869216, 19329636]. Other routes from adenosine to AMP involve two steps, and are described in adenine and adenosine salvage I and adenine and adenosine salvage II. Either of these routes enables the organism to salvage the degradation products of adenosine nucleotides, and recycle them back to nucleotide form.
